# Protein processing in endoplasmic reticulum - Oryzias latipes (Japanese medaka)
KEGG pathway ola04141
Organism: Oryzias latipes (Japanese medaka) (Eukaryotes > Animals > Fishes > other Teleostei)
Genes are placed on KEGG's reference pathway by orthology. The organism may not use every step.
Class: Genetic Information Processing > Folding, sorting and degradation

Interactions and regulation (reference wiring, genes placed by orthology)
- sec13/sec31b/sec31a binds sec23b group (sec23b, sec23a, sec24b, sec24a, sec24c, sec24d, si:dkey-13n15.2) and sar1ab/sar1aa/sar1b.
- preb activates sar1ab/sar1aa/sar1b.
- ero1a/ero1b activates p4hb group (p4hb, pdia4, pdia6, txndc5).
- bcap31 binds the complex of ssr1 group (ssr1, ssr2, ssr3, ssr4, 101155508 [SSR1]) + sec61a1a group (sec61a1a, sec61b, sec61g, 101169601 [SEC61A]).
- svip inhibits ubxn1 group (ubxn1, ubxn2a, ubxn6, nsfl1c) and nploc4.
- svip binds vcp.
- ubxn1 group binds vcp.
- nploc4 binds vcp and ufd1l.
- eif2ak3 activates eif2s1b by phosphorylation.
- eif2ak3 activates nfe2l2a.
- eif2s1b activates atf4b/atf4a.
- atf4b/atf4a activates ddit3.
- ddit3 inhibits bcl2b.
- nfe2l2a activates ddit3.
- wfs1a/wfs1b inhibits atf6.
- atf6 activates ddit3.
- ern1/ern2 activates traf2b/101155367 [TRAF2]/101167626 [TRAF2] and xbp1.
- traf2b/101155367 [TRAF2]/101167626 [TRAF2] activates map3k5/si:ch211-1i11.3.
- map3k5/si:ch211-1i11.3 activates map2k7.
- map2k7 activates mapk9 group (mapk9, mapk8b, mapk8a, mapk10).
- xbp1 activates ddit3.
- bcl2b inhibits 101168213 [BAX]/zgc:153993.
- 101168213 [BAX]/zgc:153993 activates capn1 group (capn1, capn1a, 101157105 [CAPN1], 111947154 [CAPN1], 101162579 [CAPN2], 101164919 [CAPN2], 101165172 [CAPN2]).

Genes
- ost4 (110017680): dolichyl-diphosphooligosaccharide---protein glycosyltransferase subunit 4 [K00730]
- mogs (101164458): mannosyl-oligosaccharide glucosidase [K01228; EC 3.2.1.106]
- man1c1 (101155716): mannosyl-oligosaccharide 1,2-alpha-mannosidase IC [K01230; EC 3.2.1.113]
- man1a1 (101158740): mannosyl-oligosaccharide 1,2-alpha-mannosidase IA [K01230; EC 3.2.1.113]
- man1a2 (101162719): mannosyl-oligosaccharide 1,2-alpha-mannosidase IB [K01230; EC 3.2.1.113]
- capn1 (101155642): calpain-1 catalytic subunit [K01367; EC 3.4.22.52]
- 101157105: calpain-1 catalytic subunit-like [K01367; EC 3.4.22.52]
- capn1a (101163842): calpain-1 catalytic subunit [K01367; EC 3.4.22.52]
- 111947154: calpain-1 catalytic subunit-like [K01367; EC 3.4.22.52]
- ngly1 (101157466): peptide-N4-(N-acetyl-beta-glucosaminyl)asparagine amidase [K01456; EC 3.5.1.52]
- 101168213: apoptosis regulator BAX isoform X2 [K02159]
- zgc:153993 (101168687): apoptosis regulator BAX [K02159]
- bcl2b (101163032): apoptosis regulator Bcl-2 [K02161]
- skp1 (101173567): S-phase kinase-associated protein 1 [K03094]
- 101155367: TNF receptor-associated factor 2 [K03173; EC 2.3.2.27]
- traf2b (101159764): TNF receptor-associated factor 2 [K03173; EC 2.3.2.27]
- 101167626: TNF receptor-associated factor 2 isoform X2 [K03173; EC 2.3.2.27]
- eif2s1b (101165190): translation initiation factor 2 subunit 1 [K03237]
- hspa8 (100049425): heat shock cognate 71 kDa protein [K03283]
- hspa8b (100125490): heat shock cognate 70 kDa protein [K03283]
- hspa1b (100125492): heat shock protein 70 [K03283]
- hsc70 (100125493): heat shock protein 70 [K03283]
- 101169455: heat shock 70 kDa protein 1-like [K03283]
- 101169944: heat shock 70 kDa protein 1 [K03283]
- 111947723: heat shock 70 kDa protein 1 [K03283]
- 111947725: heat shock 70 kDa protein 1 [K03283]
- cul1 (101155471): cullin-1 [K03347]
- 101162579: calpain-2 catalytic subunit-like [K03853; EC 3.4.22.53]
- 101164919: calpain-2 catalytic subunit-like [K03853; EC 3.4.22.53]
- 101165172: calpain-2 catalytic subunit [K03853; EC 3.4.22.53]
- rbx1 (101170590): E3 ubiquitin-protein ligase RBX1 [K03868; EC 2.3.2.32]
- hsp90ab1 (100125466): heat shock protein HSP 90-beta isoform X2 [K04079]
- hsp90aa1.1 (101169258): heat shock protein HSP 90-alpha 1 [K04079]
- hsp90aa1.2 (101169506): heat shock protein HSP 90-alpha [K04079]
- atf4b (101168714): cyclic AMP-dependent transcription factor ATF-4-like [K04374]
- atf4a (101172388): cyclic AMP-dependent transcription factor ATF-4 [K04374]
- si:ch211-1i11.3 (101167985): mitogen-activated protein kinase kinase kinase 5 isoform X1 [K04426; EC 2.7.11.25]
- map3k5 (101175702): mitogen-activated protein kinase kinase kinase 5 [K04426; EC 2.7.11.25]
- map2k7 (101164950): dual specificity mitogen-activated protein kinase kinase 7 isoform X1 [K04431; EC 2.7.12.2]
- mapk9 (101157952): mitogen-activated protein kinase 9 [K04440; EC 2.7.11.24]
- mapk8b (101158978): mitogen-activated protein kinase 8 isoform X1 [K04440; EC 2.7.11.24]
- mapk8a (101164997): mitogen-activated protein kinase 8 isoform X4 [K04440; EC 2.7.11.24]
- mapk10 (101168799): mitogen-activated protein kinase 10 isoform X1 [K04440; EC 2.7.11.24]
- ddit3 (101163653): DNA damage-inducible transcript 3 protein [K04452]
- ubqln4 (101159206): ubiquilin-4 [K04523]
- ubqln1 (105354720): ubiquilin-1 isoform X3 [K04523]
- ube2j2 (101164303): ubiquitin-conjugating enzyme E2 J2 [K04554; EC 2.3.2.23]
- ube2g2 (101158984): ubiquitin-conjugating enzyme E2 G2 [K04555; EC 2.3.2.23]
- prkn (101170614): E3 ubiquitin-protein ligase parkin [K04556; EC 2.3.2.31]
- ssr4 (101165731): translocon-associated protein subunit delta [K04571]
- ganabb (101158116): neutral alpha-glucosidase AB isoform X1 [K05546; EC 3.2.1.207]
- nfe2l2a (101164853): nuclear factor erythroid 2-related factor 2 [K05638]
- ube2d2 (101162378): ubiquitin-conjugating enzyme E2 D2 isoform X2 [K06689; EC 2.3.2.23]
- 101164669: ubiquitin-conjugating enzyme E2 D4 [K06689; EC 2.3.2.23]
- ube2d2l (101172956): ubiquitin-conjugating enzyme E2 2 isoform X1 [K06689; EC 2.3.2.23]
- stt3a (101163628): dolichyl-diphosphooligosaccharide--protein glycosyltransferase subunit STT3A [K07151; EC 2.4.99.18]
- 101170442: dolichyl-diphosphooligosaccharide--protein glycosyltransferase subunit STT3B [K07151; EC 2.4.99.18]
- 101173575: dolichyl-diphosphooligosaccharide--protein glycosyltransferase subunit STT3B-like [K07151; EC 2.4.99.18]
- sec61g (110017315): protein transport protein Sec61 subunit gamma [K07342]
- mbtps2 (101156537): membrane-bound transcription factor site-2 protease [K07765; EC 3.4.24.85]
- sar1ab (101155138): GTP-binding protein SAR1b [K07953; EC 3.6.5.-]
- sar1aa (101158641): GTP-binding protein SAR1a [K07953; EC 3.6.5.-]
- sar1b (101172263): GTP-binding protein SAR1b [K07953; EC 3.6.5.-]
- canx (101165199): calnexin isoform X2 [K08054]
- pdia3 (101164975): protein disulfide-isomerase A3 [K08056; EC 5.3.4.1]
- pdia8 (101165241): protein disulfide-isomerase A3 [K08056; EC 5.3.4.1]
- 101160304: calreticulin [K08057]
- calr (101162115): calreticulin [K08057]
- calr3b (101169735): calreticulin [K08057]
- prkcsh (101159748): protein kinase C substrate 80K-H [K08288]
- 101164594: protein kinase C substrate 80K-H [K08288]
- mbtps1 (101164978): membrane-bound transcription factor site-1 protease [K08653; EC 3.4.21.112]
- ern1 (101161406): serine/threonine-protein kinase/endoribonuclease IRE1 precursor [K08852; EC 2.7.11.1, 3.1.26.-]
- ern2 (101162428): serine/threonine-protein kinase/endoribonuclease IRE1-like precursor [K08852; EC 2.7.11.1, 3.1.26.-]
- eif2ak3 (101171373): eukaryotic translation initiation factor 2-alpha kinase 3 precursor [K08860; EC 2.7.11.1]
- xbp1 (101157780): LOW QUALITY PROTEIN: X-box-binding protein 1 [K09027]
- atf6 (101156317): cyclic AMP-dependent transcription factor ATF-6 alpha [K09054]
- sec61b (101167479): protein transport protein Sec61 subunit beta [K09481]
- hspa4l (101157098): heat shock 70 kDa protein 4L [K09485]
- hyou1 (101156550): hypoxia up-regulated protein 1 isoform X1 [K09486]
- hsp90b1 (101166123): endoplasmin [K09487]
- hspa5 (101157378): 78 kDa glucose-regulated protein precursor [K09490; EC 5.6.1.10]
- dnaja1 (101162427): dnaJ homolog subfamily A member 1 [K09502]
- dnaja2a (101173536): dnaJ homolog subfamily A member 2 [K09503]
- dnaja2b (101175395): dnaJ homolog subfamily A member 2-like [K09503]
- dnajb1b (101155664): dnaJ homolog subfamily B member 1 [K09507]
- 101163253: dnaJ homolog subfamily B member 1-like [K09507]
- dnajb2 (101168505): dnaJ homolog subfamily B member 2 [K09508]
- dnajb12b (101160360): dnaJ homolog subfamily B member 12 [K09518]
- dnajb12a (101175677): dnaJ homolog subfamily B member 12 [K09518]
- dnajc1 (101162478): dnaJ homolog subfamily C member 1 [K09521]
- dnajc3a (101166264): dnaJ homolog subfamily C member 3 [K09523]
- dnajc3b (101168077): dnaJ homolog subfamily C member 3 [K09523]
- dnajc5ga (101166765): dnaJ homolog subfamily C member 5G [K09525]
- dnajc5ab (101168851): dnaJ homolog subfamily C member 5 [K09525]
- dnajc5aa (101169856): dnaJ homolog subfamily C member 5 isoform X2 [K09525]
- dnajc5b (101170215): dnaJ homolog subfamily C member 5 [K09525]
- dnajc10 (101167406): dnaJ homolog subfamily C member 10 [K09530; EC 1.8.4.-]
- sec63 (101174389): translocation protein SEC63 homolog [K09540]
- cryaa (100049490): alpha-crystallin A chain [K09541]
- 101169800: alpha-crystallin B chain [K09542]
- hspb6 (101172926): heat shock protein beta-6 [K09542]
- bag1 (101164927): BAG family molecular chaperone regulator 1 [K09555]
- bag2 (101155139): BAG family molecular chaperone regulator 2 [K09556]
- stub1 (101161587): E3 ubiquitin-protein ligase CHIP [K09561; EC 2.3.2.27]
- hspbp1 (101156173): hsp70-binding protein 1 [K09562]
- p4hb (101155742): protein disulfide-isomerase [K09580; EC 5.3.4.1]
- pdia4 (101168751): protein disulfide-isomerase A4 [K09582; EC 5.3.4.1]
- pdia6 (101171545): protein disulfide-isomerase A6 isoform X2 [K09584; EC 5.3.4.1]
- lman1 (101167807): protein ERGIC-53 [K10080]
- lman2 (101170355): vesicular integral-membrane protein VIP36 isoform X1 [K10082]
- edem1 (101158909): ER degradation enhancer, mannosidase alpha-like 1 [K10084]
- edem2 (101162666): ER degradation enhancer, mannosidase alpha-like 2 [K10085]
- os9 (101173623): protein OS-9 [K10088]
- 101167959: F-box only protein 6-like isoform X1 [K10100]
- 111947667: F-box only protein 6-like [K10100]
- ube2g1b (101161315): ubiquitin-conjugating enzyme E2 G1 [K10575; EC 2.3.2.23]
- ube2g1a (101169134): ubiquitin-conjugating enzyme E2 G1 [K10575; EC 2.3.2.23]
- ube2j1 (101160616): ubiquitin-conjugating enzyme E2 J1 [K10578; EC 2.3.2.23]
- ube4b (101161637): ubiquitin conjugation factor E4 B [K10597; EC 2.3.2.27]
- syvn1 (101157789): E3 ubiquitin-protein ligase synoviolin [K10601; EC 2.3.2.27]
- amfr (101164292): E3 ubiquitin-protein ligase AMFR [K10636; EC 2.3.2.36]
- marchf6 (101167001): E3 ubiquitin-protein ligase MARCH6 [K10661; EC 2.3.2.27]
- 101168653: E3 ubiquitin-protein ligase MARCH6 [K10661; EC 2.3.2.27]
- rnf185 (101167555): E3 ubiquitin-protein ligase RNF5/185 [K10666; EC 2.3.2.27]
- rnf5 (101175247): E3 ubiquitin-protein ligase RNF5/185 [K10666; EC 2.3.2.27]
- rad23aa (101164810): UV excision repair protein RAD23 homolog A [K10839]
- rad23b (101174117): UV excision repair protein RAD23 homolog B [K10839]
- ero1a (101167922): ERO1-like protein alpha [K10950; EC 1.8.4.-]
- 101169601: protein transport protein Sec61 subunit alpha-like 1 [K10956]
- sec61a1a (101175640): protein transport protein Sec61 subunit alpha [K10956]
- ero1b (101172050): ERO1-like protein beta [K10976; EC 1.8.4.-]
- derl1 (101174652): Derlin-1 [K11519]
- uggt1 (101165928): UDP-glucose:glycoprotein glucosyltransferase [K11718; EC 2.4.1.-]
- uggt2 (101166265): UDP-glucose:glycoprotein glucosyltransferase [K11718; EC 2.4.1.-]
- atxn3 (101161932): ataxin-3 [K11863; EC 3.4.22.-]
- sec62 (101168075): translocation protein SEC62 [K12275]
- rpn1 (101169353): dolichyl-diphosphooligosaccharide--protein glycosyltransferase subunit 1 [K12666]
- rpn2 (101167531): dolichyl-diphosphooligosaccharide--protein glycosyltransferase subunit 2 isoform X2 [K12667]
- 101158164: dolichyl-diphosphooligosaccharide--protein glycosyltransferase subunit DAD1 [K12668]
- dad1 (101167823): dolichyl-diphosphooligosaccharide--protein glycosyltransferase subunit DAD1 [K12668]
- ddost (101169166): dolichyl-diphosphooligosaccharide--protein glycosyltransferase 48 kDa subunit [K12670]
- 101155508: translocon-associated protein subunit alpha [K13249]
- ssr1 (101155969): translocon-associated protein subunit alpha isoform X2 [K13249]
- ssr2 (101161982): translocon-associated protein subunit beta [K13250]
- ssr3 (101174039): translocon-associated protein subunit gamma [K13251]
- vcp (101174924): transitional endoplasmic reticulum ATPase [K13525]
- yod1 (101158103): ubiquitin thioesterase OTU1 isoform X1 [K13719; EC 3.1.2.-]
- txndc5 (101160445): thioredoxin domain-containing protein 5 [K13984; EC 5.3.4.1]
- derl2 (101169873): Derlin-2/3 [K13989]
- ckap4 (101171792): cytoskeleton-associated protein 4 [K13999]
- rrbp1a (101165419): ribosome-binding protein 1 [K14000]
- sil1 (101169618): nucleotide exchange factor SIL1 [K14001]
- preb (101168647): prolactin regulatory element-binding protein [K14003]
- sec13 (101160872): protein SEC13 homolog [K14004]
- sec31b (101160851): protein transport protein Sec31A isoform X1 [K14005]
- sec31a (101165903): protein transport protein Sec31A isoform X1 [K14005]
- sec23b (101163146): protein transport protein Sec23A [K14006]
- sec23a (101173194): protein transport protein Sec23A [K14006]
- sec24b (100529189): protein transport protein Sec24B isoform X1 [K14007]
- sec24a (100529190): protein transport protein Sec24A isoform X1 [K14007]
- sec24c (100529191): protein transport protein Sec24C isoform X2 [K14007]
- sec24d (100529193): protein transport protein Sec24D [K14007]
- si:dkey-13n15.2 (105358650): protein transport protein Sec24C-like isoform X1 [K14007]
- erlec1 (101157083): endoplasmic reticulum lectin 1 [K14008]
- bcap31 (101171812): B-cell receptor-associated protein 31 [K14009]
- zgc:113278 (101155768): translocating chain-associated membrane protein 1 [K14010]
- tram1 (101175442): translocating chain-associated membrane protein 1 [K14010]
- ubxn6 (101158933): UBX domain-containing protein 6 [K14011]
- nsfl1c (101156651): NSFL1 cofactor p47 isoform X1 [K14012]
- svip (101174589): small VCP/p97-interacting protein [K14014]
- nploc4 (101163208): nuclear protein localization protein 4 [K14015]
- ufd1l (101171919): ubiquitin fusion degradation protein 1 [K14016]
- plaa (101168900): phospholipase A-2-activating protein [K14018]
- wfs1a (101167425): wolfamin [K14020]
- wfs1b (101168126): wolfamin [K14020]
- sel1l (101170143): SEL1 protein [K14026]
- herpud1 (101174180): homocysteine-responsive endoplasmic reticulum-resident ubiquitin-like domain member 1 protein [K14027]
- tusc3 (101168184): tumor suppressor candidate 3 [K19478]
- 101174815: magnesium transporter protein 1 [K19478]
- man1b1b (101156826): endoplasmic reticulum mannosyl-oligosaccharide 1,2-alpha-mannosidase isoform X2 [K23741; EC 3.2.1.209]
- man1b1a (101168136): endoplasmic reticulum mannosyl-oligosaccharide 1,2-alpha-mannosidase isoform X1 [K23741; EC 3.2.1.209]
- ubxn1 (101158616): UBX domain-containing protein 1/4 [K24348]
- ubxn2a (101161690): UBX domain-containing protein 2A [K24349]
- ostc (101168155): oligosaccharyltransferase complex subunit OSTC [K26501]
- tmem258 (105354217): transmembrane protein 258 [K26502]
- krtcap2 (101155632): dolichyl-diphosphooligosaccharide--protein glycosyltransferase subunit KCP2 [K28202]
